Chondroitin sulfate biosynthesis in Thalassiosira pseudonana

Class: Glycan metabolism. Proteins placed by automatic annotation (unreviewed entries).

Member: protein xylosyltransferase (EC 2.4.2.26). Genes: THAPSDRAFT_9792 (B8CCB0), THAPSDRAFT_bd950 (B8LEP4)
  L-seryl-[protein] + UDP-alpha-D-xylose = 3-O-(beta-D-xylosyl)-L-seryl-[protein] + UDP + H(+) [RHEA:50192]
